One subsystem of 2763670.3 (emmamglass/ProbioticsAndWomensHealth), a genome-scale metabolic model of Coprococcus hominis (ex Arizal et al. 2022): 5 reactions and 7 genes.
The model file names no subsystems; reactions are grouped by the subsystem or pathway that their identifiers have in BiGG, VMH, KEGG or MetaCyc, so a group may be only a fragment of its pathway.
Gene identifiers with a prefix, such as psel:GM415_12865, appear to be sequence matches in KEGG and can belong to other species.

1. Formate dehydrogenase (NADP+), EC 1.17.1.10, 1.2.1.43
   Formate + NADP -> NADPH + CO2  (cytosol)
   Genes: psel:GM415_12865

2. Phosphofructokinase, EC 2.7.1.11
   D-fructose-6-phosphate + ATP <-> D-fructose-1,6-bisphosphate + ADP + H+  (cytosol)
   Genes: coo:CCU_09480 or bpb:bpr_I2648 or coo:CCU_17580

3. Fructose-Bisphosphate Aldolase, Putative, EC 4.1.2.13
   Glycerone-phosphate + Glyceraldehyde3-phosphate <-> D-fructose-1,6-bisphosphate  (cytosol)
   Genes: coo:CCU_19130

4. Hydrogen:Coenzyme F420 Oxidoreductase, EC 1.12.98.1
   Coenzyme F420 + H2 + H+ <-> Reduced coenzyme F420  (cytosol)
   Genes: dsf:UWK_00468

5. 5,10-methylenetetrahydromethanopterin:glycine hydroxymethyltransferase, EC 2.1.2.-, 2.1.2.1
   H4MPT + L-Serine <-> 5,10-Methylenetetrahydromethanopterin + H2O + Glycine  (cytosol)
   Genes: coo:CCU_12840

Genes: psel:GM415_12865, coo:CCU_09480, bpb:bpr_I2648, coo:CCU_17580, dsf:UWK_00468, coo:CCU_12840, coo:CCU_19130

Subsystem: Methane metabolism